Propanoate metabolism - Aeromicrobium erythreum
KEGG pathway aer00640
Organism: Aeromicrobium erythreum (Prokaryotes > Bacteria > Actinomycetota > Aeromicrobium)
Genes are placed on KEGG's reference pathway by orthology. The organism may not use every step.
Class: Metabolism > Carbohydrate metabolism

[Propanoyl-CoA metabolism, propanoyl-CoA => succinyl-CoA (module M00741, complete in this genome)]
1. Propanoyl-CoA => (S)-Methylmalonyl-CoA. ATP + Propanoyl-CoA + HCO3- <=> ADP + Orthophosphate + (S)-Methylmalonyl-CoA (R01859, EC 6.4.1.3). Catalysed by acetyl-CoA/propionyl-CoA/long-chain acyl-CoA carboxylase, biotin carboxylase, biotin carboxyl carrier protein: AERYTH_04890, AERYTH_16295; propionyl-CoA/long-chain acyl-CoA carboxylase carboxyl transferase subunit: AERYTH_04920; acyl-CoA carboxylase epsilon subunit: AERYTH_04915.
2. (S)-Methylmalonyl-CoA <=> (R)-Methylmalonyl-CoA. (R)-Methylmalonyl-CoA <=> (S)-Methylmalonyl-CoA (R02765, EC 5.1.99.1). Catalysed by methylmalonyl-CoA/ethylmalonyl-CoA epimerase: AERYTH_06805.
3. (R)-Methylmalonyl-CoA <=> Succinyl-CoA (R00833, EC 5.4.99.2). Catalysed by methylmalonyl-CoA mutase: AERYTH_13210, AERYTH_13215.

[Further reactions]
  Propanoyl-CoA <=> Propenoyl-CoA. Propanoyl-CoA + Oxygen <=> Propenoyl-CoA + Hydrogen peroxide (R12356, EC 1.3.3.6). Catalysed by acyl-CoA oxidase: AERYTH_01300.
  Propenoyl-CoA <=> 3-Hydroxypropionyl-CoA. 3-Hydroxypropionyl-CoA <=> Propenoyl-CoA + H2O (R03045, EC 4.2.1.17). Catalysed by enoyl-CoA hydratase: AERYTH_00690, AERYTH_06860; 3-hydroxyacyl-CoA dehydrogenase / enoyl-CoA hydratase / 3-hydroxybutyryl-CoA epimerase: AERYTH_16690.
  3-Oxopropanoate => Acetyl-CoA. 3-Oxopropanoate + CoA + NAD+ <=> Acetyl-CoA + CO2 + NADH + H+ (R00705, EC 1.2.1.18, 1.2.1.27). Catalysed by malonate-semialdehyde dehydrogenase (acetylating) / methylmalonate-semialdehyde dehydrogenase: AERYTH_12190.
  3-Oxopropanoate => Acetyl-CoA. 3-Oxopropanoate + CoA + NADP+ <=> Acetyl-CoA + CO2 + NADPH + H+ (R00706, EC 1.2.1.18). Catalysed by malonate-semialdehyde dehydrogenase (acetylating) / methylmalonate-semialdehyde dehydrogenase: AERYTH_12190.
  Propanoyl-CoA <=> Propionyladenylate. Propionyladenylate + CoA <=> AMP + Propanoyl-CoA (R00926, EC 6.2.1.1). Catalysed by acetyl-CoA synthetase: AERYTH_14560, AERYTH_14140.
  Propionyladenylate <=> Propanoate. ATP + Propanoate <=> Diphosphate + Propionyladenylate (R01354, EC 6.2.1.1). Catalysed by acetyl-CoA synthetase: AERYTH_14560, AERYTH_14140.
  Thiamin diphosphate + 2-Oxobutanoate => 2-(alpha-Hydroxypropyl)thiamine diphosphate. 2-Oxobutanoate + Thiamin diphosphate <=> 2-(alpha-Hydroxypropyl)thiamine diphosphate + CO2 (R10996, EC 1.2.4.4). Catalysed by 2-oxoisovalerate dehydrogenase E1 component subunit alpha: AERYTH_00525; 2-oxoisovalerate dehydrogenase E1 component subunit beta: AERYTH_00530.
  2-(alpha-Hydroxypropyl)thiamine diphosphate + Enzyme N6-(lipoyl)lysine <=> Enzyme N6-(S-propyldihydrolipoyl)lysine + Thiamin diphosphate (R10997, EC 1.2.4.4). Catalysed by 2-oxoisovalerate dehydrogenase E1 component subunit alpha: AERYTH_00525; 2-oxoisovalerate dehydrogenase E1 component subunit beta: AERYTH_00530.
  Enzyme N6-(S-propyldihydrolipoyl)lysine => Enzyme N6-(dihydrolipoyl)lysine + Propanoyl-CoA. Propanoyl-CoA + Enzyme N6-(dihydrolipoyl)lysine <=> CoA + Enzyme N6-(S-propyldihydrolipoyl)lysine (R10998, EC 2.3.1.168). Catalysed by 2-oxoisovalerate dehydrogenase E2 component (dihydrolipoyl transacylase): AERYTH_00535.
  Enzyme N6-(dihydrolipoyl)lysine => Enzyme N6-(lipoyl)lysine. Enzyme N6-(dihydrolipoyl)lysine + NAD+ <=> Enzyme N6-(lipoyl)lysine + NADH + H+ (R07618, EC 1.8.1.4). Catalysed by dihydrolipoyl dehydrogenase: AERYTH_10830.
  beta-Alanine <=> 3-Oxopropanoate. beta-Alanine + 2-Oxoglutarate <=> 3-Oxopropanoate + L-Glutamate (R00908, EC 2.6.1.19). Catalysed by 4-aminobutyrate aminotransferase / (S)-3-amino-2-methylpropionate transaminase / 5-aminovalerate transaminase: AERYTH_03430.
  Acetyl-CoA => Malonyl-CoA. ATP + Acetyl-CoA + HCO3- <=> ADP + Orthophosphate + Malonyl-CoA (R00742, EC 6.4.1.2). Catalysed by acetyl-CoA carboxylase biotin carboxyl carrier protein: AERYTH_04365; acetyl-CoA/propionyl-CoA/long-chain acyl-CoA carboxylase, biotin carboxylase, biotin carboxyl carrier protein: AERYTH_04890, AERYTH_16295.
  (S)-Methylmalonate semialdehyde => Propanoyl-CoA. (S)-Methylmalonate semialdehyde + CoA + NAD+ <=> Propanoyl-CoA + CO2 + NADH + H+ (R00935, EC 1.2.1.27). Catalysed by malonate-semialdehyde dehydrogenase (acetylating) / methylmalonate-semialdehyde dehydrogenase: AERYTH_12190.
  Succinate <=> Succinyl-CoA. ATP + Succinate + CoA <=> ADP + Orthophosphate + Succinyl-CoA (R00405, EC 6.2.1.5). Catalysed by succinyl-CoA synthetase alpha subunit: AERYTH_03875; succinyl-CoA synthetase beta subunit: AERYTH_03870.

[Modules complete in this genome]
  Propanoyl-CoA metabolism, propanoyl-CoA => succinyl-CoA (M00741)
